Tmem177
Organism: Mus musculus (translated from human by orthology)
Evidence: text mining, prediction, high-throughput screens or automatic expansion of pathway diagrams; not curated as such by hand
Identifier: Q8BPE4
Protein name: Transmembrane protein 177

Text-mined or predicted regulation:
- Transcription factors without a cited paper, each regulates transcription of Tmem177: Cebpa, Ctcf, E2f4, Egr1, Ets1, Foxa1, Gata2, Hnf4a, Mitf, Stat1, Tfap2c [PAZAR, DoRothEA confidence D]; Tcf4 [ENCODE-proximal]